A KEGG organism pathway
Organism: Porphyromonas cangingivalis (Prokaryotes > Bacteria > Bacteroidota > Porphyromonas)
Derived from the reference map by orthology, which does not show that the pathway is active here.

Reactions:
Succinate + Quinone => Fumarate + Hydroquinone. Quinone + Succinate <=> Hydroquinone + Fumarate (R02164, EC 1.3.5.1). Catalysed by succinate dehydrogenase flavoprotein subunit: frdA (NCTC12856_00288); succinate dehydrogenase iron-sulfur subunit: frdB (NCTC12856_00287); succinate dehydrogenase cytochrome b subunit: NCTC12856_00289.

Other genes on the map:
cydA (NCTC12856_01791): Cytochrome d ubiquinol oxidase subunit 1 [K00425; EC 7.1.1.7]
cydB (NCTC12856_01790): Cytochrome d ubiquinol oxidase subunit 2 [K00426; EC 7.1.1.7]
ntpA (NCTC12856_00095): V-type sodium ATPase catalytic subunit A [K02117; EC 7.1.2.2, 7.2.2.1]
ntpB (NCTC12856_00094): V-type sodium pump subunit B [K02118]
NCTC12856_00093: V-type ATP synthase subunit D [K02120]
NCTC12856_00097: V-type ATP synthase subunit E [K02121]
NCTC12856_00092: V-type ATP synthase subunit I [K02123]
ntpK (NCTC12856_00091): Sodium ATPase proteolipid component [K02124]
ppk (NCTC12856_00319): Polyphosphate kinase [K00937; EC 2.7.4.1]

Compounds on the reference map, across all species:
H2O; ATP; NAD+; NADH; Oxygen; ADP; Orthophosphate; Diphosphate; Succinate; H+; Fumarate; Triphosphate

Name of this pathway: Oxidative phosphorylation - Porphyromonas cangingivalis
KEGG pathway pcag00190
Class: Metabolism > Energy metabolism
